GMP biosynthesis in Vespula pensylvanica

Class: Purine metabolism. Proteins placed by automatic annotation (unreviewed entries).

Other members. Genes: H0235_001483 (A0A834PG94)
